One subsystem of EMBL GEMs Clostridium felsineum DSM 794, a genome-scale metabolic model of Clostridium felsineum DSM 794: 98 reactions and 83 genes.
The model file names no subsystems; reactions are grouped by the subsystem or pathway that their identifiers have in BiGG, VMH, KEGG or MetaCyc, so a group may be only a fragment of its pathway.

reaction | equation | compartment | EC | gene rule | PMID
Acyl-carrier protein synthase | Apoprotein + CoA => Acyl carrier protein + H+ + Adenosine 3',5'-bisphosphate | cytosol | 2.7.8.7 | WP_077834310.1 or WP_077895302.1 | -
4-aminobenzoate synthase | 4-amino-4-deoxychorismate => 4-Aminobenzoate + H+ + Pyruvate | cytosol | 4.1.3.38 | WP_077892656.1 | -
Dihydropteroate synthase | 4-Aminobenzoate + 6-hydroxymethyl-dihydropterin pyrophosphate => Dihydropteroate + Diphosphate | cytosol | 2.5.1.15 | WP_077892480.1 | -
Dihydrofolate synthase | ATP + Dihydropteroate + L-Glutamate => ADP + 7,8-Dihydrofolate + H+ + Phosphate | cytosol | 6.3.2.17 | WP_077892800.1 | -
Dihydrofolate reductase | 7,8-Dihydrofolate + H+ + NADPH <=> NADP+ + 5,6,7,8-Tetrahydrofolate | cytosol | 1.5.1.3 | WP_077895362.1 | -
1-deoxy-D-xylulose 5-phosphate synthase | Glyceraldehyde 3-phosphate + H+ + Pyruvate => CO2 + 1-deoxy-D-xylulose 5-phosphate | cytosol | 2.2.1.7 | WP_077833697.1 or WP_077893344.1 | -
1-deoxy-D-xylulose reductoisomerase | 1-deoxy-D-xylulose 5-phosphate + H+ + NADPH => 2-C-methyl-D-erythritol 4-phosphate + NADP+ | cytosol | 1.1.1.267 | WP_077892589.1 | -
2-C-methyl-D-erythritol 4-phosphate cytidylyltransferase | 2-C-methyl-D-erythritol 4-phosphate + CTP + H+ => 4-(cytidine 5'-diphospho)-2-C-methyl-D-erythritol + Diphosphate | cytosol | 2.7.7.60 | WP_077892330.1 | -
4-(cytidine 5'-diphospho)-2-C-methyl-D-erythritol kinase | 4-(cytidine 5'-diphospho)-2-C-methyl-D-erythritol + ATP => 2-phospho-4-(cytidine 5'-diphospho)-2-C-methyl-D-erythritol + ADP + H+ | cytosol | 2.7.1.148 | WP_077834469.1 | -
2-C-methyl-D-erythritol 2,4-cyclodiphosphate synthase | 2-phospho-4-(cytidine 5'-diphospho)-2-C-methyl-D-erythritol => 2-C-methyl-D-erythritol 2,4-cyclodiphosphate + CMP | cytosol | 4.6.1.12 | WP_077833081.1 | -
2C-methyl-D-erythritol 2,4 cyclodiphosphate dehydratase | 2-C-methyl-D-erythritol 2,4-cyclodiphosphate + NADH => 1-hydroxy-2-methyl-2-(E)-butenyl 4-diphosphate + H2O + NAD+ | cytosol | - | WP_077851545.1 or WP_077893415.1 | -
1-hydroxy-2-methyl-2-(E)-butenyl 4-diphosphate reductase (dmpp) | H+ + 1-hydroxy-2-methyl-2-(E)-butenyl 4-diphosphate + NADH => Dimethylallyl diphosphate + H2O + NAD+ | cytosol | 1.17.1.2 | WP_077834016.1 | -
Dimethylallyltranstransferase | Dimethylallyl diphosphate + Isopentenyl diphosphate => Geranyl diphosphate + Diphosphate | cytosol | 2.5.1.1 | WP_077833696.1 | -
Geranyltranstransferase | Geranyl diphosphate + Isopentenyl diphosphate => Farnesyl diphosphate + Diphosphate | cytosol | 2.5.1.10 | WP_077833696.1 | -
Octaprenyl pyrophosphate synthase | Farnesyl diphosphate + 5 Isopentenyl diphosphate => All-trans-Octaprenyl diphosphate + 5 Diphosphate | cytosol | 2.5.1.90 | - | -
1,4-dihydroxy-2-naphthoate octaprenyltransferase | 1,4-Dihydroxy-2-naphthoate + All-trans-Octaprenyl diphosphate => 2-Demethylmenaquinone 8 + CO2 + H+ + Diphosphate | cytosol | - | - | -
S-adenosylmethione:2-demethylmenaquinone methyltransferase | 2-Demethylmenaquinone 8 + S-Adenosyl-L-methionine => S-Adenosyl-L-homocysteine + H+ + Menaquinone 8 | cytosol | - | WP_077832410.1 | -
Undecaprenyl diphosphate synthase | Farnesyl diphosphate + 8 Isopentenyl diphosphate => 8 Diphosphate + Undecaprenyl diphosphate | cytosol | 2.5.1, 2.5.1.31, 2.5.1. | WP_077832050.1 or WP_077833334.1 | -
1-hydroxy-2-methyl-2-(E)-butenyl 4-diphosphate reductase (ipdp) | H+ + 1-hydroxy-2-methyl-2-(E)-butenyl 4-diphosphate + NADH => H2O + Isopentenyl diphosphate + NAD+ | cytosol | 1.17.1.2 | WP_077834016.1 | -
Thiazole phosphate synthesis | ATP + L-Cysteine + 1-deoxy-D-xylulose 5-phosphate + L-Tyrosine => 4-Methyl-5-(2-phosphoethyl)-thiazole + L-Alanine + AMP + CO2 + H+ + H2O + Diphosphate + 4-Hydroxy-benzyl alcohol | cytosol | - | WP_077894950.1 or (WP_077832424.1 and WP_077835682.1) | -
Thiamine-phosphate diphosphorylase | 2-Methyl-4-amino-5-hydroxymethylpyrimidine diphosphate + 4-Methyl-5-(2-phosphoethyl)-thiazole + H+ => Diphosphate + Thiamin monophosphate | cytosol | 2.5.1.3 | WP_077892484.1 or WP_077893972.1 | -
Thiamine-phosphate kinase | ATP + Thiamin monophosphate => ADP + Thiamine diphosphate | cytosol | 2.7.4.16 | - | -
4-amino-2-methyl-5-phosphomethylpyrimidine synthetase | 5-amino-1-(5-phospho-D-ribosyl)imidazole + H2O + NAD+ => 4-Amino-2-methyl-5-phosphomethylpyrimidine + 2 Formate + 3 H+ + NADH | cytosol | - | WP_077892449.1 | -
Phosphomethylpyrimidine kinase | 4-Amino-2-methyl-5-phosphomethylpyrimidine + ATP => 2-Methyl-4-amino-5-hydroxymethylpyrimidine diphosphate + ADP | cytosol | 2.7.4.7 | WP_077892367.1 or WP_077894066.1 | -
2-Methyl-4-amino-5-hydroxymethylpyrimidine diphosphatase | 2-Methyl-4-amino-5-hydroxymethylpyrimidine diphosphate + H2O => 4-Amino-2-methyl-5-phosphomethylpyrimidine + H+ + Phosphate | cytosol | - | WP_077893856.1 | -
Aspartate 1-decarboxylase | L-Aspartate + H+ => Beta-Alanine + CO2 | cytosol | 4.1.1.15 | WP_077835295.1 | -
Pantothenate synthase | Beta-Alanine + ATP + (R)-Pantoate => AMP + H+ + (R)-Pantothenate + Diphosphate | cytosol | 6.3.2.1 | WP_077835294.1 | -
Pantothenate kinase | ATP + (R)-Pantothenate => D-4'-Phosphopantothenate + ADP + H+ | cytosol | 2.7.1.33 | WP_077893398.1 | -
Phosphopantothenate-cysteine ligase | D-4'-Phosphopantothenate + CTP + L-Cysteine => N-((R)-4-Phosphopantothenoyl)-L-cysteine + CMP + H+ + Diphosphate | cytosol | 6.3.2.5 | WP_077892631.1 | -
Phosphopantothenoylcysteine decarboxylase | N-((R)-4-Phosphopantothenoyl)-L-cysteine + H+ => CO2 + Pantetheine 4'-phosphate | cytosol | 4.1.1.36 | WP_077892631.1 | -
Pantetheine-phosphate adenylyltransferase | ATP + H+ + Pantetheine 4'-phosphate => Dephospho-CoA + Diphosphate | cytosol | 2.7.7.3 | WP_077833781.1 | -
Dephospho-CoA kinase | ATP + Dephospho-CoA => ADP + CoA + H+ | cytosol | 2.7.1.24 | WP_077833388.1 | -
L-aspartate oxidase | L-Aspartate + Fumarate => H+ + Iminoaspartate + Succinate | cytosol | 1.5.99 | - | -
Quinolinate synthase | Dihydroxyacetone phosphate + Iminoaspartate => 2 H2O + Phosphate + Quinolinate | cytosol | 2.5.1.72 | WP_077853409.1 | -
Nicotinate-nucleotide diphosphorylase (carboxylating) | 2 H+ + 5-Phospho-alpha-D-ribose 1-diphosphate + Quinolinate => CO2 + Nicotinate D-ribonucleotide + Diphosphate | cytosol | 2.4.2.19 | WP_077895541.1 | -
Biotin synthase | Dethiobiotin + 2 Sulfur <=> Biotin + Hydrogen sulfide | cytosol | 2.8.1.6 | WP_077894060.1 | -
Biotin synthase | S-Adenosyl-L-methionine + Dethiobiotin + Sulfur => Biotin + 5'-Deoxyadenosine + H+ + L-Methionine | cytosol | 2.8.1.6 | WP_077892396.1 | -
5'-deoxyadenosine nuclosidase | 5'-Deoxyadenosine + H2O => 5'-deoxyribose + Adenine | cytosol | - | - | -
3,4-Dihydroxy-2-butanone-4-phosphate synthase | D-Ribulose 5-phosphate => 3,4-dihydroxy-2-butanone 4-phosphate + Formate + H+ | cytosol | 4.1.99.12 | WP_077893879.1 | -
Riboflavin synthase | 4-(1-D-Ribitylamino)-5-aminouracil + 3,4-dihydroxy-2-butanone 4-phosphate => 6,7-Dimethyl-8-(1-D-ribityl)lumazine + 2 H2O + Phosphate | cytosol | 2.5.1.78 | WP_077852399.1 | -
Riboflavin synthase | 2 6,7-Dimethyl-8-(1-D-ribityl)lumazine => 4-(1-D-Ribitylamino)-5-aminouracil + Riboflavin | cytosol | 2.5.1.9 | - | -
Flavin reductase (NAD) | H+ + NADH + Riboflavin => NAD+ + Reduced riboflavin | cytosol | 1.5.1.41 | WP_077894124.1 | -
Riboflavin kinase | ATP + Riboflavin => ADP + FMN + H+ | cytosol | 2.7.1.26 | WP_077892587.1 | -
FMN adenylyltransferase | ATP + FMN + H+ => FAD + Diphosphate | cytosol | 2.7.7.2 | WP_077892587.1 | -
FMN reductase | FMN + H+ + NADH => Reduced FMN + NAD+ | cytosol | 1.5.1.42 | WP_077895446.1 | -
1,4-dihydroxy-2-napthoyl-CoA synthase | H+ + O-Succinylbenzoyl-CoA => 1,4-dihydroxy-2-napthoyl-CoA + H2O | cytosol | - | - | -
1,4-dihydroxy-2-napthoyl-CoA thioesterase | 1,4-dihydroxy-2-napthoyl-CoA + H2O => CoA + 1,4-Dihydroxy-2-naphthoate + H+ | cytosol | - | WP_077835850.1 | -
Gamma-glutamylcysteine synthetase | ATP + L-Cysteine + L-Glutamate => ADP + Gamma-L-Glutamyl-L-cysteine + H+ + Phosphate | cytosol | 6.3.2.2 | WP_077895403.1 | -
Glutathione synthetase | ATP + Gamma-L-Glutamyl-L-cysteine + Glycine => ADP + Reduced glutathione + H+ + Phosphate | cytosol | 6.3.2.3 | - | -
Glutathione oxidoreductase | Oxidized glutathione + H+ + NADPH <=> 2 Reduced glutathione + NADP+ | cytosol | 1.8.1.7 | - | -
GTP cyclohydrolase I | GTP + H2O => 2-Amino-4-hydroxy-6-(erythro-1,2,3-trihydroxypropyl)dihydropteridine triphosphate + Formate + H+ | cytosol | 3.5.4.16 | WP_077834676.1 | -
Dihydroneopterin triphosphate pyrophosphatase | 2-Amino-4-hydroxy-6-(erythro-1,2,3-trihydroxypropyl)dihydropteridine triphosphate + H2O => Dihydroneopterin monophosphate + H+ + Diphosphate | cytosol | 3.6.1.67 | WP_077832062.1 or WP_077894274.1 or WP_077895478.1 | -
Dihydroneopterin monophosphate dephosphorylase | Dihydroneopterin monophosphate + H2O => Dihydroneopterin + Phosphate | cytosol | 3.6.1.- | WP_077893095.1 or WP_077895478.1 | -
Dihydroneopterin aldolase reversible | Dihydroneopterin <=> 6-hydroxymethyl dihydropterin + Glycolaldehyde | cytosol | 4.1.2.25 | WP_077892596.1 | -
6-hydroxymethyl-dihydropterin pyrophosphokinase | 6-hydroxymethyl dihydropterin + ATP => 6-hydroxymethyl-dihydropterin pyrophosphate + AMP + H+ | cytosol | 2.7.6.3 | - | -
GTP cyclohydrolase II (25drapp) | GTP + 3 H2O => 2,5-Diamino-6-(ribosylamino)-4-(3H)-pyrimidinone 5'-phosphate + Formate + 2 H+ + Diphosphate | cytosol | 3.5.4.25 | WP_077893879.1 | -
Diaminohydroxyphosphoribosylaminopryrimidine deaminase (25drapp) | 2,5-Diamino-6-(ribosylamino)-4-(3H)-pyrimidinone 5'-phosphate + H+ + H2O => 5-Amino-6-(5'-phosphoribosylamino)uracil + Ammonium | cytosol | 3.5.4.26 | - | -
5-amino-6-(5-phosphoribosylamino)uracil reductase | 5-Amino-6-(5'-phosphoribosylamino)uracil + H+ + NADPH => 5-Amino-6-(5'-phosphoribitylamino)uracil + NADP+ | cytosol | 1.1.1.193 | WP_077893881.1 | -
Pyrimidine phosphatase | 5-Amino-6-(5'-phosphoribitylamino)uracil + H2O => 4-(1-D-Ribitylamino)-5-aminouracil + Phosphate | cytosol | 3.1.3.- | - | -
GTP diphosphokinase | ATP + GTP => AMP + Guanosine 3'-diphosphate 5'-triphosphate + H+ | cytosol | 2.7.6.5 | WP_077832326.1 or WP_077892932.1 | -
Guanosine 3'-diphosphate 5'-triphosphate 3'-diphosphatase | Guanosine 3'-diphosphate 5'-triphosphate + H2O => GTP + Diphosphate | cytosol | 3.1.7.2 | - | -
3-methyl-2-oxobutanoate hydroxymethyltransferase | 3-Methyl-2-oxobutanoate + H2O + 5,10-Methylenetetrahydrofolate => 2-Dehydropantoate + 5,6,7,8-Tetrahydrofolate | cytosol | 2.1.2.11 | WP_077835293.1 | -
2-dehydropantoate 2-reductase | 2-Dehydropantoate + H+ + NADPH => NADP+ + (R)-Pantoate | cytosol | 1.1.1.169 | WP_077833015.1 or WP_077892475.1 | -
NAD diphosphatase | H2O + NAD+ => AMP + 2 H+ + NMN | cytosol | 3.6.1.9 | WP_077893241.1 or WP_077895274.1 | -
Nicotinamide-nucleotide adenylyltransferase | ATP + H+ + NMN => NAD+ + Diphosphate | cytosol | 2.7.7.18 | WP_077892609.1 | -
NAD kinase | ATP + NAD+ => ADP + H+ + NADP+ | cytosol | 2.7.1.23 | WP_077851302.1 | -
NAD nucleosidase | H2O + NAD+ => ADPribose + H+ + Nicotinamide | cytosol | 3.5.1.- | - | -
Nicotinamidase | H2O + Nicotinamide => Nicotinate + Ammonium | cytosol | 3.5.1.19 | WP_077893014.1 or WP_077893426.1 | -
NAD synthase (nh3) | ATP + Deamino-NAD+ + Ammonium => AMP + H+ + NAD+ + Diphosphate | cytosol | 6.3.1.5 | WP_077895051.1 or WP_077895437.1 | -
Ribosylnicotinamide kinase | ATP + N Ribosylnicotinamide C11H15N2O5 => ADP + H+ + NMN | cytosol | 2.7.1.22 | WP_077893074.1 | -
4-Hydroxy-L-threonine kinase | 4-Hydroxy-L-threonine + ATP => ADP + H+ + O-Phospho-4-hydroxy-L-threonine | cytosol | 2.7.1 | - | -
4-Hydroxy-L-threonine synthase | H2O + O-Phospho-4-hydroxy-L-threonine => 4-Hydroxy-L-threonine + Phosphate | cytosol | 4.2.3.1 | WP_077894617.1 | -
Biotin synthase | [2Fe-2S] iron-sulfur cluster + S-Adenosyl-L-methionine + Dethiobiotin => [2Fe-1S] desulfurated iron-sulfur cluster + Biotin + 5'-Deoxyadenosine + H+ + L-Methionine | cytosol | - | WP_077892396.1 | -
ISC [2Fe-2S] regeneration | [2Fe-1S] desulfurated iron-sulfur cluster + IscS with bound sulfur + IscU scaffold protein => 4 H+ + IscS sulfur acceptor protein + IscU with bound [2Fe-2S] cluster | cytosol | - | WP_077892742.1 and WP_077893341.1 | -
ISC Cysteine desulfuration | L-Cysteine + IscS sulfur acceptor protein => L-Alanine + IscS with bound sulfur | cytosol | - | WP_077892742.1 | -
ISC [2Fe-2S] Transfer | 4 H+ + IscU with bound [2Fe-2S] cluster => [2Fe-2S] iron-sulfur cluster + IscU scaffold protein | cytosol | - | WP_077892742.1 and WP_077893341.1 | -
Coproporphyrinogen oxidase (O2 required) | Coproporphyrinogen III + 2 H+ + O2 => 2 CO2 + 2 H2O + Protoporphyrinogen IX | cytosol | 1.3.3.3 | WP_077892935.1 | -
Protoporphyrinogen oxidase (aerobic) | 1.5 O2 + Protoporphyrinogen IX => 3 H2O + Protoporphyrin | cytosol | 1.3.3.4 | WP_077834485.1 | -
Ferrochelatase | Fe2+ + Protoporphyrin => 2 H+ + Protoheme | cytosol | 4.99.1.1 | - | -
Oxygen Independent coproporphyrinogen-III oxidase | 2 S-Adenosyl-L-methionine + Coproporphyrinogen III => 2 CO2 + 2 5'-Deoxyadenosine + 2 L-Methionine + Protoporphyrinogen IX | cytosol | 1.3.99.22 | WP_077893304.1 | -
Iron-sulfur cluster damage (peroxide, spontaneous) | 2 [4Fe-4S] iron-sulfur cluster + 2 H+ + Hydrogen peroxide => 2 [3Fe-4S] damaged iron-sulfur cluster + 2 Fe3+ + 2 H2O | cytosol | - | none (spontaneous) | -
Iron-sulfur cluster repair | [3Fe-4S] damaged iron-sulfur cluster + Fe2+ => [4Fe-4S] iron-sulfur cluster | cytosol | - | WP_077894416.1 | -
Glutamate-1-semialdehyde aminotransferase | L-Glutamate 1-semialdehyde <=> 5-Amino-4-oxopentanoate | cytosol | 5.4.3.8 | WP_077894282.1 | -
Porphobilinogen synthase | 2 5-Amino-4-oxopentanoate => H+ + 2 H2O + Porphobilinogen | cytosol | 4.2.1.24 | WP_077893695.1 or WP_077894283.1 | -
Hydroxymethylbilane synthase | H2O + 4 Porphobilinogen => Hydroxymethylbilane + 4 Ammonium | cytosol | 4.3.1.8 | WP_077894280.1 | -
Uroporphyrinogen-III synthase | Hydroxymethylbilane => H2O + Uroporphyrinogen III | cytosol | 4.2.1.75 | WP_077894281.1 | -
Uroporphyrinogen methyltransferase | 2 S-Adenosyl-L-methionine + Uroporphyrinogen III => 2 S-Adenosyl-L-homocysteine + Dihydrosirohydrochlorin + H+ | cytosol | 2.1.1.107 | WP_077894281.1 | -
Sirohydrochlorin dehydrogenase (NAD) | Dihydrosirohydrochlorin + NAD+ => H+ + NADH + Sirohydrochlorin | cytosol | 1.3.1.76 | WP_077833275.1 | -
Sirohydrochlorin ferrochelatase | Fe2+ + Sirohydrochlorin => 3 H+ + Siroheme | cytosol | 4.99.1.4 | WP_077833275.1 | -
Uroporphyrinogen decarboxylase (uroporphyrinogen III) | 4 H+ + Uroporphyrinogen III => 4 CO2 + Coproporphyrinogen III | cytosol | 4.1.1.37 | - | -
Glutamyl-tRNA reductase | L-Glutamyl-tRNA(Glu) + H+ + NADPH => L-Glutamate 1-semialdehyde + NADP+ + TRNA (Glu) | cytosol | 1.2.1.70 | WP_077894279.1 | -
Glutamyl-tRNA synthetase | ATP + L-Glutamate + TRNA (Glu) => AMP + L-Glutamyl-tRNA(Glu) + Diphosphate | cytosol | 6.1.1.24 | WP_077834356.1 | -
Hypothetical enyme | H2O + Pyridoxamine 5'-phosphate => Phosphate + Pyridoxamine | cytosol | 3.1.3.74 | - | -
Pyridoxamine kinase | ATP + Pyridoxamine => ADP + H+ + Pyridoxamine 5'-phosphate | cytosol | 2.7.1.35 | WP_077894066.1 | -
Pyridoxine 5-phosphate phosphatase | H2O + Pyridoxine 5'-phosphate => Phosphate + Pyridoxine | cytosol | 3.1.3.74 | WP_077893813.1 | -
Pyridoxine kinase | ATP + Pyridoxine => ADP + H+ + Pyridoxine 5'-phosphate | cytosol | 2.7.1.35 | WP_077894066.1 | -
Pyridoxal kinase | ATP + Pyridoxal => ADP + H+ + Pyridoxal 5'-phosphate | cytosol | 2.7.1.35 | WP_077894066.1 | -
Pyridoxal 5-phosphate phosphatase | H2O + Pyridoxal 5'-phosphate => Phosphate + Pyridoxal | cytosol | 3.1.3.74 | WP_077892426.1 or WP_077893813.1 or WP_077893856.1 | -

Subsystem: Cofactor and Prosthetic Group Biosynthesis